A KEGG organism pathway
Organism: Staphylothermus marinus (Prokaryotes > Archaea > Thermoproteota > Staphylothermus)
Derived from the reference map by orthology, which does not show that the pathway is active here.

## Genes
  Smar_0182: ERCC4 domain protein [K10848; EC 3.1.-.-]
  Smar_0638: proliferating cell nuclear antigen PcnA [K04802]
  Smar_1002: DNA polymerase sliding clamp subunit
  Smar_1365: DNA polymerase sliding clamp subunit
  Smar_1318: DNA ligase I, ATP-dependent Dnl1 [K10747; EC 6.5.1.1, 6.5.1.6, 6.5.1.7]

The pathway described above: Nucleotide excision repair - Staphylothermus marinus
KEGG pathway smr03420
Class: Genetic Information Processing > Replication and repair

Nucleotide excision repair (NER) is a mechanism to recognize and repair bulky DNA damage caused by compounds, environmental carcinogens, and exposure to UV-light. In humans hereditary defects in the NER pathway are linked to at least three diseases: xeroderma pigmentosum (XP), Cockayne syndrome (CS), and trichothiodystrophy (TTD). The repair of damaged DNA involves at least 30 polypeptides within two different sub-pathways of NER known as transcription-coupled repair (TCR-NER) and global genome repair (GGR-NER). TCR refers to the expedited repair of lesions located in the actively transcribed strand of genes by RNA polymerase II (RNAP II). In GGR-NER the first step of damage recognition involves XPC-hHR23B complex together with XPE complex (in prokaryotes, uvrAB complex). The following steps of GGR-NER and TCR-NER are similar.
